L-lysine biosynthesis via DAP pathway in Prolixibacter bellariivorans

Class: Amino-acid biosynthesis. Proteins placed by automatic annotation (unreviewed entries).

Sub-pathway: (S)-tetrahydrodipicolinate from L-aspartate
Step 1 of 4: aspartate kinase (EC 2.7.2.4). Genes: lysC (PbJCM13498_20600, A0A5M4B0S1), PbJCM13498_21200 (A0A5M4B0X7), PbJCM13498_37160 (A0A5M4B4S3)
  L-aspartate + ATP = 4-phospho-L-aspartate + ADP [RHEA:23776]
Step 1 of 4: aspartate kinase (EC 2.7.2.4); homoserine dehydrogenase (EC 1.1.1.3). Genes: PbJCM13498_25400 (A0A5M4B220)
  L-aspartate + ATP = 4-phospho-L-aspartate + ADP [RHEA:23776]
  L-homoserine + NAD(+) = L-aspartate 4-semialdehyde + NADH + H(+) [RHEA:15757]
  L-homoserine + NADP(+) = L-aspartate 4-semialdehyde + NADPH + H(+) [RHEA:15761]
Step 2 of 4: aspartate-semialdehyde dehydrogenase (EC 1.2.1.11). Genes: asd (PbJCM13498_13590, A0A5M4AY39)
  L-aspartate 4-semialdehyde + phosphate + NADP(+) = 4-phospho-L-aspartate + NADPH + H(+) [RHEA:24284]
Step 3 of 4: 4-hydroxy-tetrahydrodipicolinate synthase (EC 4.3.3.7). Genes: dapA (PbJCM13498_36070, A0A5M4B3Q9)
  L-aspartate 4-semialdehyde + pyruvate = (2S,4S)-4-hydroxy-2,3,4,5-tetrahydrodipicolinate + H2O + H(+) [RHEA:34171]

Sub-pathway: DL-2,6-diaminopimelate from LL-2,6-diaminopimelate
Step 1 of 1: diaminopimelate epimerase (EC 5.1.1.7). Genes: dapF (PbJCM13498_22630, A0A5M4AZU6)
  (2S,6S)-2,6-diaminopimelate = meso-2,6-diaminopimelate [RHEA:15393]

Sub-pathway: L-lysine from DL-2,6-diaminopimelate
Step 1 of 1: diaminopimelate decarboxylase (EC 4.1.1.20). Genes: lysA (PbJCM13498_21210, A0A5M4AZW4)
  meso-2,6-diaminopimelate + H(+) = L-lysine + CO2 [RHEA:15101]
